apigeninidin 5-O-glucoside biosynthesis

Organism: Kalanchoe fedtschenkoi
Source: KfedtschenkoiCyc enzyme list, placed on PMN pathways by enzyme name (computationally predicted pathway/genome database)

Reaction steps:
1. (2S)-naringenin + NADPH + H+ => apiforol + NADP+ (EC 1.1.1.234; RXN-14425)
   no enzyme is linked to this step in the database
2. apiforol + 2-oxoglutarate + dioxygen => apigeninidin + succinate + CO2 + 2 H2O (EC 1.14.20.-; RXN-14426)
   no enzyme is linked to this step in the database
3. UDP-α-D-glucose + apigeninidin => apigeninidin 5-O-glucoside + UDP + H+ (EC 2.4.1.-; RXN-14427)
   enzyme: apigeninidin 5-O-glucosyltransferase, encoded by Kaladp0001s0313

Genes (1): Kaladp0001s0313

Identifier: PWY-7253
Pathway class: Anthocyanin Biosynthesis
Linked pathways: (2S)-naringenin -> luteolin biosynthesis
Expected taxonomic range: Viridiplantae
Expected taxonomic range: Viridiplantae
References: PMID 11402179, 15944692, 16832053, 12667486, 20458497

Summary (from the reference record of this pathway):
Anthocyanins can be divided in two groups, the common 3-hydroxyanthocyanins which bear a hydroxyl group at the 3-position of the C-ring and the rare 3-deoxyanthocyanidins which are lacking this hydroxyl group. 3-Deoxyanthocyanidins are found mostly in mosses and ferns and have been reported in higher plants especially in the New World angiosperm families Gesneriaceae and Bignoniaceae and some members of the Poaceae such as maize, sorghum and sugarcane. In the highly developed Gesneriaceae species the 3-deoxyanthocyanidins are mostly involved in providing orange-red to scarlet flower colors which have been discussed as attractants for bird pollinators. In addition, they are known to be induced as phytoalexins in response to pathogenic attacks in apple and sorghum [PMID 12667486]. The occurrence of the 3-deoxyanthocyanidins apigeninidin (this pathway) and luteolinidin has been reported from petals of Sinningia cardinalis and silk tissue of maize. Both 3-deoxyanthocyanidins are precursors to the corresponding 5-O-glucosides, i.e. apigeninidin 5-O-glucoside (this pathway) and luteolinidin 5-O-glucoside (see luteolinidin 5-O-glucoside biosynthesis) and the polymerized phlobaphenes in maize [PMID 11402179]. The first committed step of the pathway is the reduction of the respective flavanones forming flavan 4-ols. The structures of the flavan 4-ols have been questioned and a retrodihydrochalcone structure (2,4,4',6-tetrahydroxydihydrochalcone) proposed instead. However, further research is needed to address this question in more detail. Naringenin is the flavanone that starts the apigeninidin 5-O-glucoside biosynthesis. The flavanone 4-reductase catalyzing this reaction has been purified and characterized from Sinningia and maize. It could be demonstrated that the enzyme had a dual activity as it also accepted dihydroflavonols, hence acted as dihydroflavonol 4-reductase (DFR)/flavanone 4-reductase (FNR). The formation of 3-deoxyanthocyanins is influenced by the activity of the flavonoid 3-hydroxylase (F3H), an enzyme involved in the formation of 3-hydroxyanthocyanins, which also competes for the available flavanones. Is the F3H inhibited, e.g in prohexadione-calcium treated Malus [PMID 12667486] or naturally absent or suppressed in certain genotypes the flavanone 4-reductase directs the substrate flow towards the 3-deoxyanthocyanin biosynthesis as no flavan-3,4-diols are available for the dihydroflavonol 4-reductase to act on. The specific anthocyanidin synthase activity which converts the flavanones (here apiforol) to the 3-deoxyanthocyanidins, i.e. apigeninidin has been shown to be expressed in petals of Sinningia but has not yet been purified and characterized. The final step in the pathway is the formation of the 5-O-glucosides which is catalyzed by the 3-deoxyanthocyanin 5-Oglucosyltransferase. This enzyme has been identified and biochemically characterized in petals of Sinningia cardinalis and shown to be very specific for the 3-deoxyanthocyanidins luteolinidin and apigeninidin (this pathway) because it did not accept any other flavonoid substrates (flavonols, flavones, flavanones, 3-hydroxyanthocyanidins) [PMID 20458497]. It has been classified as an UGT88 enzyme, a phylogenetic clade which involves anthocyanidin 5,3-O-glycosyltransferase (see rose anthocyanin biosynthesis I (via cyanidin 5-O-β-D-glucoside)) [PMID 15944692] and chalcone 4'-O-glucosyltransferase (see aurone biosynthesis) [PMID 16832053].
